Glyoxylate cycle in Georgenia thermotolerans

Class: Carbohydrate metabolism. Proteins placed by automatic annotation (unreviewed entries).

Sub-pathway: (S)-malate from isocitrate
Step 2 of 2: malate synthase (EC 2.3.3.9). Genes: aceB (GB883_16500, A0A7J5UKS8), aceB (GB883_05700, A0A7J5URP5)
  glyoxylate + acetyl-CoA + H2O = (S)-malate + CoA + H(+) [RHEA:18181]
